Organism: Leptomonas pyrrhocoris. Proteins placed by automatic annotation (unreviewed entries).

Member: tRNA carboxymethyluridine synthase (EC 2.3.1.311). Genes: ABB37_06620 (A0A0N0DTP6), ABB37_02043 (A0A0N0DYC7)
  uridine(34) in tRNA + acetyl-CoA + S-adenosyl-L-methionine + H2O = 5-(carboxymethyl)uridine(34) in tRNA + 5'-deoxyadenosine + L-methionine + CoA + 2 H(+) [RHEA:61020]
Other members. Genes: ABB37_04394 (A0A0M9G2P8), ABB37_04053 (A0A0M9G3Z5), ABB37_03445 (A0A0N0VFY0)

Pathway: 5-methoxycarbonylmethyl-2-thiouridine-tRNA biosynthesis (trna modification) in Leptomonas pyrrhocoris.
